Pathway: esmolol pharmacodynamics pathway
Species: Chinchilla lanigera
Database: Rat Genome Database Pathway Ontology annotations
Description: The pathway of esmolol-target interaction and of the biochemical or physiological responses to drug. The drug is a selective antagonist of beta adrenergic type 1 receptor. Genetic variations can cause differences in the response of the organism to the drug.
Identifier: PW:0002048
Parent terms: is a esmolol drug pathway
Evidence codes: ISO sequence orthology

Genes annotated directly: ISO from SMPDB (57):
Abcc8, Abcc9, Adrb1, Agtr1, Atp1a1, Atp1a2, Atp1a3, Atp1b1, Atp1b2, Atp1b3, Atp1b4, Atp2a2, Cacna1c, Cacna1g, Cacna1h, Cacna2d2, Cacnb1, Calm1, Chrm2, Dlg1, Fxyd2, Hcn4, Kcna5, Kcnd3, Kcne1,
Kcne2, Kcnh2, Kcnip2, Kcnj11, Kcnj2, Kcnj3, Kcnj4, Kcnj5, Kcnj8, Kcnk1, Kcnq1, Mylk, Plcb1, Pln, Prkaca, Prkar1a, Ryr2, Scn5a, Slc8a1, Snta1, Sntb1, Sntb2, Tnnc1, Tnnc2, Tnni1,
Tnni2, Tnni3, Tnnt1, Tnnt2, Tnnt3, Tpm1, Tpm2
